Organism: Thermohalobacter berrensis. Proteins placed by automatic annotation (unreviewed entries).

Sub-pathway: D-glyceraldehyde 3-phosphate and glycerone phosphate from D-tagatose 6-phosphate
Step 1 of 2: tagatose-6-phosphate kinase (EC 2.7.1.144). Genes: BET03_04820 (A0A419SXX4), BET03_04075 (A0A419SZ29), BET03_11420 (A0A419T3R9)
  D-tagatofuranose 6-phosphate + ATP = D-tagatofuranose 1,6-bisphosphate + ADP + H(+) [RHEA:12420]

Pathway: D-tagatose 6-phosphate degradation (carbohydrate metabolism) in Thermohalobacter berrensis.
